Cell wall organisation > sporopollenin
Glycine max, MapMan bin assignment (PLAZA 5.0)

Identifier: 21.8
Parent bin: Cell wall organisation
Child terms with annotated genes: Cell wall organisation > sporopollenin > biosynthesis (15); Cell wall organisation > sporopollenin > export (3); Cell wall organisation > sporopollenin > exine wall formation (6)

Cell wall organisation > sporopollenin > biosynthesis (15):
LOC100780161 LOC100789889 LOC100776505 LOC100804211 LOC100800764 LOC100787802 LOC100780210 LOC100811418 LOC100776160 Glyma.01G047400 LOC100796608 LOC100800883 LOC100808002 LOC100793478 LOC100814237

Cell wall organisation > sporopollenin > export (3):
LOC100783094, LOC100806094, LOC100815259

Cell wall organisation > sporopollenin > exine wall formation (6):
- LOC100817258 (uncharacterized LOC100817258)
- LOC100808864 (uncharacterized LOC100808864)
- LOC100805038 (protein DEFECTIVE IN EXINE FORMATION 1)
- LOC100810722 (uncharacterized LOC100810722)
- LOC100500591 (protein DEFECTIVE IN EXINE FORMATION 1)
- LOC100819962 (uncharacterized LOC100819962)
